Organism: Mus musculus (translated from human by orthology)
Evidence: text mining, prediction, high-throughput screens or automatic expansion of pathway diagrams; not curated as such by hand

Text-mined or predicted regulation:
Transcription factors without a cited paper, each regulates transcription of [this gene product]: Cebpa, E2f1, Egr1, Fos, Hnf4a, Tfap2c [PAZAR, DoRothEA confidence D]

Target: Gpx7
Identifier: Q99LJ6
Protein name: Protein peroxidase GPX7